Organism: Rattus norvegicus (translated from human by orthology)

Regulation collected from pathway and interaction resources:
1. Ppara (Peroxisome proliferator-activated receptor alpha) represses transcription of [this gene product] [ExTRI, GEREDB, NTNU.Curated; PMID 12944176, 16807375, 18320257]
2. A0A0G2JSI8 regulates transcription of [this gene product] [HTRIdb; PMID 20610535]
3. Foxp3 regulates transcription of [this gene product] [HTRIdb; PMID 20554955]

Target: A0A8I6AJ63
Identifier: A0A8I6AJ63